Archaeosine-tRNA biosynthesis in Methanofollis fontis

Class: tRNA modification. Proteins placed by automatic annotation (unreviewed entries).

Member: tRNA-guanine(15) transglycosylase (EC 2.4.2.48). Genes: tgtA (CUJ86_07015, A0A483CMG4)
  guanosine(15) in tRNA + 7-cyano-7-carbaguanine = 7-cyano-7-carbaguanosine(15) in tRNA + guanine [RHEA:43164]
Other members. Genes: CUJ86_07010 (A0A483CR67)
